A KEGG organism pathway
Organism: Lentzea guizhouensis (Prokaryotes > Bacteria > Actinomycetota > Lentzea)
Projected from a reference pathway through KEGG orthologs, so not all of it need apply to this organism.

## Reaction sequence 1 (genes listed for only part of it)
Step 1: GTP => Formamidopyrimidine nucleoside triphosphate. GTP + H2O <=> Formamidopyrimidine nucleoside triphosphate (R00428, EC 3.5.4.16). Catalysed by GTP cyclohydrolase IA: BBK82_07930, BBK82_12560.
Step 2: Formamidopyrimidine nucleoside triphosphate => 2,5-Diaminopyrimidine nucleoside triphosphate. Formamidopyrimidine nucleoside triphosphate + H2O <=> 2,5-Diaminopyrimidine nucleoside triphosphate + Formate (R05046, EC 3.5.4.16). Catalysed by GTP cyclohydrolase IA: BBK82_07930, BBK82_12560.
Step 3: 2,5-Diaminopyrimidine nucleoside triphosphate <=> 2,5-Diamino-6-(5'-triphosphoryl-3',4'-trihydroxy-2'-oxopentyl)-amino-4-oxopyrimidine (R05048, EC 3.5.4.16). Catalysed by GTP cyclohydrolase IA: BBK82_07930, BBK82_12560.
Step 4: 2,5-Diamino-6-(5'-triphosphoryl-3',4'-trihydroxy-2'-oxopentyl)-amino-4-oxopyrimidine => 7,8-Dihydroneopterin 3'-triphosphate. 7,8-Dihydroneopterin 3'-triphosphate + H2O <=> 2,5-Diamino-6-(5'-triphosphoryl-3',4'-trihydroxy-2'-oxopentyl)-amino-4-oxopyrimidine (R04639, EC 3.5.4.16). Catalysed by GTP cyclohydrolase IA: BBK82_07930, BBK82_12560.
Step 5: 7,8-Dihydroneopterin 3'-triphosphate => Dihydroneopterin phosphate. Reaction R04638. No gene is listed for this step.
Step 6: Dihydroneopterin phosphate => 7,8-Dihydroneopterin. Reaction R04621. No gene is listed for this step.
Alternative to steps 5-6: 7,8-Dihydroneopterin 3'-triphosphate => 7,8-Dihydroneopterin. 7,8-Dihydroneopterin 3'-triphosphate + 3 H2O <=> 7,8-Dihydroneopterin + 3 Orthophosphate (R04620, EC 3.1.3.1). Catalysed by alkaline phosphatase D: BBK82_04535, BBK82_22890, BBK82_17905, BBK82_17910, BBK82_18810, BBK82_40890.
Step 7: 7,8-Dihydroneopterin => 6-(Hydroxymethyl)-7,8-dihydropterin. 7,8-Dihydroneopterin <=> Glycolaldehyde + 6-(Hydroxymethyl)-7,8-dihydropterin (R03504, EC 4.1.2.25). Catalysed by 7,8-dihydroneopterin aldolase/epimerase/oxygenase: BBK82_12550.
Step 8: 6-(Hydroxymethyl)-7,8-dihydropterin => 6-Hydroxymethyl-7,8-dihydropterin diphosphate. ATP + 6-(Hydroxymethyl)-7,8-dihydropterin <=> AMP + 6-Hydroxymethyl-7,8-dihydropterin diphosphate (R03503, EC 2.7.6.3). Catalysed by 2-amino-4-hydroxy-6-hydroxymethyldihydropteridine diphosphokinase: BBK82_12545.
Step 9: From the product of step 7: 6-(Hydroxymethyl)-7,8-dihydropterin => Dihydropteroate. 6-(Hydroxymethyl)-7,8-dihydropterin + 4-Aminobenzoate <=> Dihydropteroate + H2O (R03066, EC 2.5.1.15). Catalysed by dihydropteroate synthase: BBK82_05855, BBK82_12555.
Step 10: From the product of step 8: 6-Hydroxymethyl-7,8-dihydropterin diphosphate => Dihydropteroate. 6-Hydroxymethyl-7,8-dihydropterin diphosphate + 4-Aminobenzoate <=> Diphosphate + Dihydropteroate (R03067, EC 2.5.1.15). Catalysed by dihydropteroate synthase: BBK82_05855, BBK82_12555.
Step 11: Dihydropteroate => Dihydrofolate. ATP + Dihydropteroate + L-Glutamate <=> ADP + Orthophosphate + Dihydrofolate (R02237, EC 6.3.2.12, 6.3.2.17). Catalysed by dihydrofolate synthase / folylpolyglutamate synthase: BBK82_04565.
Step 12: Dihydrofolate <=> Tetrahydrofolate. Tetrahydrofolate + NAD+ <=> Dihydrofolate + NADH + H+ (R00936, EC 1.5.1.3). Catalysed by dihydrofolate reductase: BBK82_46675. Alternatively: Tetrahydrofolate + NADP+ <=> Dihydrofolate + NADPH + H+ (R00939, EC 1.5.1.3). Catalysed by dihydrofolate reductase: BBK82_46675.

## Reaction sequence 2 (genes listed for only part of it)
Step 1: GTP => Formamidopyrimidine nucleoside triphosphate. Reaction R00428 (BBK82_07930, BBK82_12560), as in step 1 of reaction sequence 1.
Step 2: Formamidopyrimidine nucleoside triphosphate => 2,5-Diaminopyrimidine nucleoside triphosphate. Reaction R05046 (BBK82_07930, BBK82_12560), as in step 2 of reaction sequence 1.
Step 3: 2,5-Diaminopyrimidine nucleoside triphosphate => 2,5-Diamino-6-(5'-triphosphoryl-3',4'-trihydroxy-2'-oxopentyl)-amino-4-oxopyrimidine. Reaction R05048 (BBK82_07930, BBK82_12560), as in step 3 of reaction sequence 1.
Step 4: 2,5-Diamino-6-(5'-triphosphoryl-3',4'-trihydroxy-2'-oxopentyl)-amino-4-oxopyrimidine => 7,8-Dihydroneopterin 3'-triphosphate. Reaction R04639 (BBK82_07930, BBK82_12560), as in step 4 of reaction sequence 1.
Step 5: 7,8-Dihydroneopterin 3'-triphosphate => 6-Carboxy-5,6,7,8-tetrahydropterin. 7,8-Dihydroneopterin 3'-triphosphate + H2O <=> 6-Carboxy-5,6,7,8-tetrahydropterin + Acetaldehyde + Triphosphate (R09959, EC 4.1.2.50). Catalysed by 6-pyruvoyltetrahydropterin/6-carboxytetrahydropterin synthase: BBK82_07920, BBK82_08005.
Step 6: 6-Carboxy-5,6,7,8-tetrahydropterin => 7-Carboxy-7-carbaguanine. 6-Carboxy-5,6,7,8-tetrahydropterin <=> 7-Carboxy-7-carbaguanine + Ammonia (R10002, EC 4.3.99.3). Catalysed by 7-carboxy-7-deazaguanine synthase: BBK82_07925.
Step 7: 7-Carboxy-7-carbaguanine => 7-Cyano-7-carbaguanine. 2 ATP + Ammonia + 7-Carboxy-7-carbaguanine <=> 2 AMP + 2 Diphosphate + 7-Cyano-7-carbaguanine (R09978, EC 6.3.4.20). Catalysed by 7-cyano-7-deazaguanine synthase: BBK82_07835.
Step 8: 7-Cyano-7-carbaguanine => 7-Aminomethyl-7-carbaguanine. Reaction R07605. No gene is listed for this step.

## Reaction sequence 3 (genes listed for only part of it)
Step 1: GTP => (8S)-3',8-Cyclo-7,8-dihydroguanosine 5'-triphosphate. GTP + S-Adenosyl-L-methionine + Reduced acceptor <=> (8S)-3',8-Cyclo-7,8-dihydroguanosine 5'-triphosphate + 5'-Deoxyadenosine + L-Methionine + Acceptor (R09394, EC 4.1.99.22). Catalysed by GTP 3',8-cyclase: BBK82_11590.
Step 2: (8S)-3',8-Cyclo-7,8-dihydroguanosine 5'-triphosphate => Precursor Z. (8S)-3',8-Cyclo-7,8-dihydroguanosine 5'-triphosphate + H2O <=> Precursor Z + Diphosphate (R11372, EC 4.6.1.17). Catalysed by cyclic pyranopterin monophosphate synthase: BBK82_11625.
Step 3: Precursor Z => Molybdopterin. Precursor Z + 2 Thiocarboxy-[sulfur-carrier protein] <=> Molybdopterin + 2 Sulfur-carrier protein (R09395, EC 2.8.1.12). Catalysed by molybdopterin synthase catalytic subunit: BBK82_11615.
Step 4: Molybdopterin => Adenylated molybdopterin. Reaction R09726. No gene is listed for this step.
Step 5: Adenylated molybdopterin => Molybdoenzyme molybdenum cofactor. Adenylated molybdopterin + Molybdate <=> Molybdoenzyme molybdenum cofactor + AMP + H2O (R09735, EC 2.10.1.1). Catalysed by molybdopterin molybdotransferase: BBK82_11860, BBK82_10835, BBK82_43425.

## Further reactions
GTP => 2,5-Diamino-6-(5-phospho-D-ribosylamino)pyrimidin-4(3H)-one. GTP + 4 H2O <=> Formate + 2,5-Diamino-6-(5-phospho-D-ribosylamino)pyrimidin-4(3H)-one + 2 Orthophosphate (R00425, EC 3.5.4.25). Catalysed by 3,4-dihydroxy 2-butanone 4-phosphate synthase / GTP cyclohydrolase II: BBK82_06700, BBK82_45735.
7,8-Dihydroneopterin 3'-triphosphate => 6-Pyruvoyltetrahydropterin. 7,8-Dihydroneopterin 3'-triphosphate <=> 6-Pyruvoyltetrahydropterin + Triphosphate (R04286, EC 4.2.3.12). Catalysed by 6-pyruvoyltetrahydropterin/6-carboxytetrahydropterin synthase: BBK82_07920, BBK82_08005.
7,8-Dihydroneopterin => 7,8-Dihydroxanthopterin. 7,8-Dihydroneopterin + Oxygen <=> 7,8-Dihydroxanthopterin + Formate + Glycolaldehyde (R11037, EC 1.13.11.81). Catalysed by 7,8-dihydroneopterin aldolase/epimerase/oxygenase: BBK82_12550.
7,8-Dihydroneopterin <=> 7,8-Dihydromonapterin (R11073, EC 5.1.99.8). Catalysed by 7,8-dihydroneopterin aldolase/epimerase/oxygenase: BBK82_12550.
Dihydrofolate <=> Folate. Dihydrofolate + NAD+ <=> Folate + NADH + H+ (R02235, EC 1.5.1.3). Catalysed by dihydrofolate reductase: BBK82_46675.
Folate => Tetrahydrofolate. Tetrahydrofolate + 2 NAD+ <=> Folate + 2 NADH + 2 H+ (R00937, EC 1.5.1.3). Catalysed by dihydrofolate reductase: BBK82_46675.
Tetrahydrofolate <=> THF-L-glutamate. ATP + Tetrahydrofolate + L-Glutamate <=> ADP + Orthophosphate + THF-L-glutamate (R00942, EC 6.3.2.17). Catalysed by dihydrofolate synthase / folylpolyglutamate synthase: BBK82_04565.
Folate => Tetrahydrofolate. Tetrahydrofolate + 2 NADP+ <=> Folate + 2 NADPH + 2 H+ (R00940, EC 1.5.1.3). Catalysed by dihydrofolate reductase: BBK82_46675.
Dihydrofolate <=> Folate. Dihydrofolate + NADP+ <=> Folate + NADPH + H+ (R02236, EC 1.5.1.3). Catalysed by dihydrofolate reductase: BBK82_46675.
6-Pyruvoyltetrahydropterin => 6-Lactoyl-5,6,7,8-tetrahydropterin. 6-Lactoyl-5,6,7,8-tetrahydropterin + NADP+ <=> 6-Pyruvoyltetrahydropterin + NADPH + H+ (R04285, EC 1.1.1.184). Catalysed by carbonyl reductase 1: BBK82_26850.
4a-Hydroxytetrahydrobiopterin => Dihydrobiopterin. 4a-Hydroxytetrahydrobiopterin <=> Dihydrobiopterin + H2O (R04734, EC 4.2.1.96). Catalysed by 4a-hydroxytetrahydrobiopterin dehydratase: BBK82_09780.
7,8-Dihydrobiopterin => Tetrahydrobiopterin. Tetrahydrobiopterin + NADP+ <=> 7,8-Dihydrobiopterin + NADPH + H+ (R11765, EC 1.5.1.3). Catalysed by dihydrofolate reductase: BBK82_46675.
Sepiapterin => 7,8-Dihydrobiopterin. 7,8-Dihydrobiopterin + NADP+ <=> Sepiapterin + NADPH + H+ (R02975, EC 1.1.1.184). Catalysed by carbonyl reductase 1: BBK82_26850.
Chorismate => 4-Amino-4-deoxychorismate. Chorismate + L-Glutamine <=> 4-Amino-4-deoxychorismate + L-Glutamate (R01716, EC 2.6.1.85). Catalysed by para-aminobenzoate synthetase component II: BBK82_14410; para-aminobenzoate synthetase: BBK82_23690, BBK82_41615.
4-Amino-4-deoxychorismate => 4-Aminobenzoate. 4-Amino-4-deoxychorismate <=> 4-Aminobenzoate + Pyruvate (R05553, EC 4.1.3.38). Catalysed by 4-amino-4-deoxychorismate lyase: BBK82_16160.
THF-polyglutamate <=> THF-polyglutamate. ATP + THF-polyglutamate(n) + L-Glutamate <=> ADP + Orthophosphate + THF-polyglutamate(n+1) (R04241, EC 6.3.2.17). Catalysed by dihydrofolate synthase / folylpolyglutamate synthase: BBK82_04565.

The pathway described above: Folate biosynthesis - Lentzea guizhouensis
KEGG pathway led00790
Class: Metabolism > Metabolism of cofactors and vitamins

## Modules complete in this genome
Tetrahydrofolate biosynthesis, GTP => THF (M00126)
